# Histidine metabolism - Limosilactobacillus mucosae
KEGG pathway lmu00340
Organism: Limosilactobacillus mucosae (Prokaryotes > Bacteria > Bacilli > Limosilactobacillus)
Projected from a reference pathway through KEGG orthologs, so not all of it need apply to this organism.
Class: Metabolism > Amino acid metabolism

[Histidine biosynthesis, PRPP => histidine (module M00026, complete in this genome)]
(1) 5-Phospho-alpha-D-ribose 1-diphosphate <=> 1-(5-Phospho-D-ribosyl)-ATP. 1-(5-Phospho-D-ribosyl)-ATP + Diphosphate <=> ATP + 5-Phospho-alpha-D-ribose 1-diphosphate (R01071, EC 2.4.2.17). Catalysed by ATP phosphoribosyltransferase: LBLM1_07620; ATP phosphoribosyltransferase regulatory subunit: LBLM1_07625.
(2) 1-(5-Phospho-D-ribosyl)-ATP => Phosphoribosyl-AMP. 1-(5-Phospho-D-ribosyl)-ATP + H2O <=> Phosphoribosyl-AMP + Diphosphate (R04035, EC 3.6.1.31). Catalysed by phosphoribosyl-ATP pyrophosphohydrolase: LBLM1_07585.
(3) Phosphoribosyl-AMP => 5-(5-Phospho-D-ribosylaminoformimino)-1-(5-phosphoribosyl)-imidazole-4-carboxamide. Phosphoribosyl-AMP + H2O <=> 5-(5-Phospho-D-ribosylaminoformimino)-1-(5-phosphoribosyl)-imidazole-4-carboxamide (R04037, EC 3.5.4.19). Catalysed by phosphoribosyl-AMP cyclohydrolase: LBLM1_07590.
(4) 5-(5-Phospho-D-ribosylaminoformimino)-1-(5-phosphoribosyl)-imidazole-4-carboxamide <=> N-(5'-Phospho-D-1'-ribulosylformimino)-5-amino-1-(5''-phospho-D-ribosyl)-4-imidazolecarboxamide (R04640, EC 5.3.1.16). Catalysed by phosphoribosylformimino-5-aminoimidazole carboxamide ribotide isomerase: LBLM1_07600.
(5) N-(5'-Phospho-D-1'-ribulosylformimino)-5-amino-1-(5''-phospho-D-ribosyl)-4-imidazolecarboxamide => D-erythro-1-(Imidazol-4-yl)glycerol 3-phosphate. N-(5'-Phospho-D-1'-ribulosylformimino)-5-amino-1-(5''-phospho-D-ribosyl)-4-imidazolecarboxamide + L-Glutamine <=> D-erythro-1-(Imidazol-4-yl)glycerol 3-phosphate + 1-(5'-Phosphoribosyl)-5-amino-4-imidazolecarboxamide + L-Glutamate (R04558, EC 4.3.2.10). Catalysed by imidazole glycerol-phosphate synthase subunit HisF: LBLM1_07595; imidazole glycerol-phosphate synthase subunit HisH: hisH (LBLM1_07605).
(6) D-erythro-1-(Imidazol-4-yl)glycerol 3-phosphate => 3-(Imidazol-4-yl)-2-oxopropyl phosphate. D-erythro-1-(Imidazol-4-yl)glycerol 3-phosphate <=> 3-(Imidazol-4-yl)-2-oxopropyl phosphate + H2O (R03457, EC 4.2.1.19). Catalysed by imidazoleglycerol-phosphate dehydratase: hisB (LBLM1_07610).
(7) 3-(Imidazol-4-yl)-2-oxopropyl phosphate <=> L-Histidinol phosphate. L-Histidinol phosphate + 2-Oxoglutarate <=> 3-(Imidazol-4-yl)-2-oxopropyl phosphate + L-Glutamate (R03243, EC 2.6.1.9). Catalysed by histidinol-phosphate aminotransferase: LBLM1_07580.
(8) L-Histidinol phosphate => L-Histidinol. L-Histidinol phosphate + H2O <=> L-Histidinol + Orthophosphate (R03013, EC 3.1.3.15). Catalysed by histidinol-phosphatase (PHP family): LBLM1_07630.
(9) L-Histidinol => L-Histidinal. L-Histidinol + NAD+ <=> L-Histidinal + NADH + H+ (R03012, EC 1.1.1.23). Catalysed by histidinol dehydrogenase: LBLM1_07615.
(10) L-Histidinal => L-Histidine. L-Histidinal + H2O + NAD+ <=> L-Histidine + NADH + H+ (R01163, EC 1.1.1.23). Catalysed by histidinol dehydrogenase: LBLM1_07615.

[Further reactions]
  L-Glutamate + L-Cysteine => gamma-L-Glutamyl-L-cysteine. ATP + L-Glutamate + L-Cysteine <=> ADP + Orthophosphate + gamma-L-Glutamyl-L-cysteine (R00894, EC 6.3.2.2). Catalysed by glutamate---cysteine ligase: LBLM1_02010, LBLM1_04960, LBLM1_05275, LBLM1_07495.

[Modules complete in this genome]
  Histidine biosynthesis, PRPP => histidine (M00026)
